Organism: Thermochromatium tepidum ATCC 43061, genome GCF_009664085.1 (Gammaproteobacteria); 6 of 10 orthologous groups of one pathway present.

- AceF, Pyruvate/2-oxoglutarate dehydrogenase complex, dihydrolipoamide acyltransferase (E2) component (COG0508; EC 2.3.1.12): E6P07_RS01230 (WP_153973933.1, 426 aa), E6P07_RS02155 (WP_153974088.1, 578 aa), E6P07_RS02160 (WP_246172895.1, 449 aa)
  N(6)-[(R)-dihydrolipoyl]-L-lysyl-[protein] + acetyl-CoA = N(6)-[(R)-S(8)-acetyldihydrolipoyl]-L-lysyl-[protein] + CoA
- PorA, Pyruvate:ferredoxin oxidoreductase or related 2-oxoacid:ferredoxin oxidoreductase, alpha subunit (COG0674; EC 1.2.7.1): E6P07_RS07570 (WP_153975044.1, 1640 aa), E6P07_RS12910 (WP_153975979.1, 1193 aa)
  2 oxidized [2Fe-2S]-[ferredoxin] + pyruvate + CoA = 2 reduced [2Fe-2S]-[ferredoxin] + acetyl-CoA + CO2 + H(+)
- PorB, Pyruvate:ferredoxin oxidoreductase or related 2-oxoacid:ferredoxin oxidoreductase, beta subunit (COG1013; EC 1.2.7.1): E6P07_RS07570 (WP_153975044.1, 1640 aa), E6P07_RS12910 (WP_153975979.1, 1193 aa)
  2 oxidized [2Fe-2S]-[ferredoxin] + pyruvate + CoA = 2 reduced [2Fe-2S]-[ferredoxin] + acetyl-CoA + CO2 + H(+)
- PorG, Pyruvate:ferredoxin oxidoreductase or related 2-oxoacid:ferredoxin oxidoreductase, gamma subunit (COG1014; EC 1.2.7.1): E6P07_RS07570 (WP_153975044.1, 1640 aa), E6P07_RS12910 (WP_153975979.1, 1193 aa), E6P07_RS13225 (WP_153976036.1, 162 aa)
  2 oxidized [2Fe-2S]-[ferredoxin] + pyruvate + CoA = 2 reduced [2Fe-2S]-[ferredoxin] + acetyl-CoA + CO2 + H(+)
- PorD, Pyruvate:ferredoxin oxidoreductase or related 2-oxoacid:ferredoxin oxidoreductase, delta subunit (COG1144; EC 1.2.7.1): E6P07_RS09350 (WP_153975353.1, 654 aa)
  2 oxidized [2Fe-2S]-[ferredoxin] + pyruvate + CoA = 2 reduced [2Fe-2S]-[ferredoxin] + acetyl-CoA + CO2 + H(+)
- AceE, Pyruvate dehydrogenase complex, dehydrogenase (E1) component (COG2609; EC 1.2.4.1): E6P07_RS02165 (WP_153974090.1, 884 aa)
  N(6)-[(R)-lipoyl]-L-lysyl-[protein] + pyruvate + H(+) = N(6)-[(R)-S(8)-acetyldihydrolipoyl]-L-lysyl-[protein] + CO2
Not found in this genome: AcoB (COG0022), AcoA (COG1071), PflD (COG1882), PDC1 (COG3961)

Pathway or system: Pyruvate oxidation.
